MapMan bin: Protein modification > lipidation > glycophosphatidylinositol (GPI) anchor addition > GPI pre-assembly > GPI N-acetylglucosamine transferase complex > component PIG-Q
Species: Petunia axillaris
Database: MapMan bin assignment (PLAZA 5.0)
Identifier: 18.3.4.1.1.5
Parent bin: Protein modification > lipidation > glycophosphatidylinositol (GPI) anchor addition > GPI pre-assembly > GPI N-acetylglucosamine transferase complex

Genes assigned to this bin (1):
- Peaxi162Scf00130g01129
